FAD biosynthesis in Wigglesworthia glossinidia endosymbiont of Glossina brevipalpis

Class: Cofactor biosynthesis. Proteins placed by automatic annotation (unreviewed entries).

Sub-pathway: FAD from FMN
Step 1 of 1: FAD synthase (EC 2.7.7.2); riboflavin kinase (EC 2.7.1.26). Genes: ribF (Q8D2Q9)
  FMN + ATP + H(+) = FAD + diphosphate [RHEA:17237]
  riboflavin + ATP = FMN + ADP + H(+) [RHEA:14357]
